# Benzoate degradation - Thermophilibacter immobilis
KEGG pathway tio00362
Organism: Thermophilibacter immobilis (Prokaryotes > Bacteria > Actinomycetota > Thermophilibacter)
Derived from the reference map by orthology, which does not show that the pathway is active here.
Only part of this genome's gene assignments is listed here.
Class: Metabolism > Xenobiotics biodegradation and metabolism

[Reactions]
(S)-3-Hydroxybutanoyl-CoA => Acetoacetyl-CoA. (S)-3-Hydroxybutanoyl-CoA + NADP+ <=> Acetoacetyl-CoA + NADPH + H+ (R01976, EC 1.1.1.157). Catalysed by 3-hydroxybutyryl-CoA dehydrogenase: INP52_06780, INP52_08285.
Acetoacetyl-CoA => Acetyl-CoA. 2 Acetyl-CoA <=> CoA + Acetoacetyl-CoA (R00238, EC 2.3.1.9). Catalysed by acetyl-CoA C-acetyltransferase: INP52_06775, INP52_07030.
